Pyruvate metabolism in Parapedobacter composti DSM 22900
Subsystem of EMBL GEMs Parapedobacter composti DSM 22900, a genome-scale metabolic model of Parapedobacter composti DSM 22900. It holds 6 reactions and 5 genes.
The model file names no subsystems; reactions are grouped by the subsystem or pathway that their identifiers have in BiGG, VMH, KEGG or MetaCyc, so a group may be only a fragment of its pathway.

- Acetate + ATP + CoA -> Acetyl-CoA + AMP + Diphosphate in the cytosol. Acetyl-CoA synthetase (EC 6.2.1.1), encoded by WP_090971242.1.
- Acetyl-CoA + Phosphate <-> Acetyl phosphate + CoA in the cytosol. Phosphotransacetylase (EC 2.3.1.8), no gene assigned.
- Acetate + Succinyl-CoA <-> Acetyl-CoA + Succinate in the cytosol. Succinyl-CoA:acetate CoA transferase (EC 2.8.3.18), encoded by WP_090974123.1.
- FAD + L-Malate -> FADH2 + Oxaloacetate in the cytosol. (S)-Malate:(acceptor) oxidoreductase (EC 1.1.5.4), encoded by WP_090974053.1.
- Reduced glutathione + D-Lactaldehyde + NAD+ <-> H+ + (R)-S-Lactoylglutathione + NADH in the cytosol. D-Lactaldehyde NAD+ oxidoreductase (glutathione-formylating), encoded by WP_090973631.1.
- D-Lactate + NAD+ <-> H+ + NADH + Pyruvate in the cytosol. D-lactate dehydrogenase (EC 1.1.1.28), encoded by WP_090972122.1.

Genes: WP_090971242.1, WP_090974053.1, WP_090973631.1, WP_090972122.1, WP_090974123.1